Alpha-ribazole biosynthesis in Microvirga guangxiensis

Class: Nucleoside biosynthesis. Proteins placed by automatic annotation (unreviewed entries).

Sub-pathway: alpha-ribazole from 5,6-dimethylbenzimidazole
Step 1 of 2: nicotinate-nucleotide--dimethylbenzimidazole phosphoribosyltransferase (EC 2.4.2.21). Genes: cobT (SAMN02927923_00395, A0A1G5BZL1)
  5,6-dimethylbenzimidazole + nicotinate beta-D-ribonucleotide = alpha-ribazole 5'-phosphate + nicotinate + H(+) [RHEA:11196]
